# Cell cycle organisation > cell cycle control > cyclin-dependent regulation > cyclin activities > cyclin (CYCL)

Organism: Malus domestica
Source: MapMan bin assignment (PLAZA 5.0)

Genes assigned to this bin (2):
- MD04G1213300
- MD12G1227500

Identifier: 13.1.1.1.8
Parent bin: Cell cycle organisation > cell cycle control > cyclin-dependent regulation > cyclin activities
